Inositol phosphate metabolism - Vitreoscilla stercoraria
KEGG pathway vst00562
Organism: Vitreoscilla stercoraria (Prokaryotes > Bacteria > Betaproteobacteria > Vitreoscilla)
Genes are placed on KEGG's reference pathway by orthology. The organism may not use every step.
Class: Metabolism > Carbohydrate metabolism

## Reactions
* 1D-myo-Inositol 3-phosphate => myo-Inositol. 1D-myo-Inositol 3-phosphate + H2O <=> myo-Inositol + Orthophosphate (R01187, EC 3.1.3.25). Catalysed by myo-inositol-1(or 4)-monophosphatase: LVJ81_09890, LVJ81_12715.
* Inositol 1-phosphate => myo-Inositol. Inositol 1-phosphate + H2O <=> myo-Inositol + Orthophosphate (R01185, EC 3.1.3.25). Catalysed by myo-inositol-1(or 4)-monophosphatase: LVJ81_09890, LVJ81_12715.
* 3-Oxopropanoate => Acetyl-CoA. 3-Oxopropanoate + CoA + NAD+ <=> Acetyl-CoA + CO2 + NADH + H+ (R00705, EC 1.2.1.18, 1.2.1.27). Catalysed by malonate-semialdehyde dehydrogenase (acetylating) / methylmalonate-semialdehyde dehydrogenase: LVJ81_00490, LVJ81_04615.
* 3-Oxopropanoate => Acetyl-CoA. 3-Oxopropanoate + CoA + NADP+ <=> Acetyl-CoA + CO2 + NADPH + H+ (R00706, EC 1.2.1.18). Catalysed by malonate-semialdehyde dehydrogenase (acetylating) / methylmalonate-semialdehyde dehydrogenase: LVJ81_00490, LVJ81_04615.
* Glycerone phosphate => D-Glyceraldehyde 3-phosphate. D-Glyceraldehyde 3-phosphate <=> Glycerone phosphate (R01015, EC 5.3.1.1). Catalysed by triosephosphate isomerase (TIM): tpiA (LVJ81_00535).
* myo-Inositol 4-phosphate => myo-Inositol. myo-Inositol 4-phosphate + H2O <=> myo-Inositol + Orthophosphate (R01186, EC 3.1.3.25). Catalysed by myo-inositol-1(or 4)-monophosphatase: LVJ81_09890, LVJ81_12715.
